Lelliottia_amnigena_S32_bc32_testmultiplegenomes (TheMEMOLab/SalmonMicrobialGenomeAtlas_SMGA): D-Glutamine and D-glutamate metabolism
Organism: Lelliottia amnigena
3 reactions and 4 genes.
The model file names no subsystems; reactions are grouped by the subsystem or pathway that their identifiers have in BiGG, VMH, KEGG or MetaCyc, so a group may be only a fragment of its pathway.

1. glutamate racemase, EC 5.1.1.3
   L-Glutamate ⇌ D-Glutamate  (cytosol)
   Genes: Lelliottia_amnigena_S32_bc32__testmultiplegenomes.RAST.CDS.2811 or Lelliottia_amnigena_S32_bc32__testmultiplegenomes.RAST.CDS.2810

2. UDP N acetylmuramoyl L alanine D glutamate ligaseADP forming, EC 6.3.2.9
   ATP + D-Glutamate + UDP-N-acetylmuramoyl-L-alanine → H+ + ADP + Phosphate + UDP-N-acetylmuramoyl-L-alanyl-D-glutamate  (cytosol)
   Genes: Lelliottia_amnigena_S32_bc32__testmultiplegenomes.RAST.CDS.1771

3. UDP N acetylmuramate L alanine ligase ADP forming, EC 6.3.2.8
   ATP + L-Alanine + UDP-N-acetylmuramate → H+ + ADP + Phosphate + UDP-N-acetylmuramoyl-L-alanine  (cytosol)
   Genes: Lelliottia_amnigena_S32_bc32__testmultiplegenomes.RAST.CDS.1767